One subsystem of EMBL GEMs Novosphingobium naphthalenivorans NBRC 102051, a genome-scale metabolic model of Novosphingobium naphthalenivorans NBRC 102051: 132 reactions and 103 genes.
The model file names no subsystems; reactions are grouped by the subsystem or pathway that their identifiers have in BiGG, VMH, KEGG or MetaCyc, so a group may be only a fragment of its pathway.

reaction | equation | compartment | EC | gene rule | PMID
4-amino-4-deoxychorismate synthase | Chorismate + L-Glutamine -> 4-amino-4-deoxychorismate + L-Glutamate | cytosol | 2.6.1.85 | WP_067734537.1 | -
4-aminobenzoate synthase | 4-amino-4-deoxychorismate -> 4-Aminobenzoate + H+ + Pyruvate | cytosol | 4.1.3.38 | WP_067732842.1 or WP_067734537.1 | -
Dihydropteroate synthase | 4-Aminobenzoate + 6-hydroxymethyl-dihydropterin pyrophosphate -> Dihydropteroate + Diphosphate | cytosol | 2.5.1.15 | WP_067737210.1 | -
Dihydrofolate synthase | ATP + Dihydropteroate + L-Glutamate -> ADP + 7,8-Dihydrofolate + H+ + Phosphate | cytosol | 6.3.2.17 | WP_067736173.1 | -
Dihydrofolate reductase | 7,8-Dihydrofolate + H+ + NADPH <-> NADP+ + 5,6,7,8-Tetrahydrofolate | cytosol | 1.5.1.3 | WP_067732263.1 | -
1-deoxy-D-xylulose 5-phosphate synthase | Glyceraldehyde 3-phosphate + H+ + Pyruvate -> CO2 + 1-deoxy-D-xylulose 5-phosphate | cytosol | 2.2.1.7 | - | -
1-deoxy-D-xylulose reductoisomerase | 1-deoxy-D-xylulose 5-phosphate + H+ + NADPH -> 2-C-methyl-D-erythritol 4-phosphate + NADP+ | cytosol | 1.1.1.267 | WP_067732814.1 | -
2-C-methyl-D-erythritol 4-phosphate cytidylyltransferase | 2-C-methyl-D-erythritol 4-phosphate + CTP + H+ -> 4-(cytidine 5'-diphospho)-2-C-methyl-D-erythritol + Diphosphate | cytosol | 2.7.7.60 | WP_084384646.1 | -
4-(cytidine 5'-diphospho)-2-C-methyl-D-erythritol kinase | 4-(cytidine 5'-diphospho)-2-C-methyl-D-erythritol + ATP -> 2-phospho-4-(cytidine 5'-diphospho)-2-C-methyl-D-erythritol + ADP + H+ | cytosol | 2.7.1.148 | WP_067733130.1 | -
2-C-methyl-D-erythritol 2,4-cyclodiphosphate synthase | 2-phospho-4-(cytidine 5'-diphospho)-2-C-methyl-D-erythritol -> 2-C-methyl-D-erythritol 2,4-cyclodiphosphate + CMP | cytosol | 4.6.1.12 | WP_084384646.1 | -
2C-methyl-D-erythritol 2,4 cyclodiphosphate dehydratase | 2-C-methyl-D-erythritol 2,4-cyclodiphosphate + NADH -> 1-hydroxy-2-methyl-2-(E)-butenyl 4-diphosphate + H2O + NAD+ | cytosol | - | WP_067734700.1 | -
1-hydroxy-2-methyl-2-(E)-butenyl 4-diphosphate reductase (dmpp) | H+ + 1-hydroxy-2-methyl-2-(E)-butenyl 4-diphosphate + NADH -> Dimethylallyl diphosphate + H2O + NAD+ | cytosol | 1.17.1.2 | WP_067732790.1 or WP_067732911.1 | -
Dimethylallyltranstransferase | Dimethylallyl diphosphate + Isopentenyl diphosphate -> Geranyl diphosphate + Diphosphate | cytosol | 2.5.1.1 | WP_067732726.1 or WP_067734756.1 | -
Geranyltranstransferase | Geranyl diphosphate + Isopentenyl diphosphate -> Farnesyl diphosphate + Diphosphate | cytosol | 2.5.1.10 | WP_067732726.1 or WP_067733719.1 or WP_067734756.1 | -
Heme O synthase | Farnesyl diphosphate + H2O + Protoheme -> Heme O + Diphosphate | cytosol | 2.5.1.- | WP_067734936.1 | -
Octaprenyl pyrophosphate synthase | Farnesyl diphosphate + 5 Isopentenyl diphosphate -> All-trans-Octaprenyl diphosphate + 5 Diphosphate | cytosol | 2.5.1.90 | WP_067734756.1 | -
1,4-dihydroxy-2-naphthoate octaprenyltransferase | 1,4-Dihydroxy-2-naphthoate + All-trans-Octaprenyl diphosphate -> 2-Demethylmenaquinone 8 + CO2 + H+ + Diphosphate | cytosol | - | - | -
S-adenosylmethione:2-demethylmenaquinone methyltransferase | 2-Demethylmenaquinone 8 + S-Adenosyl-L-methionine -> S-Adenosyl-L-homocysteine + H+ + Menaquinone 8 | cytosol | - | WP_067734686.1 | -
L-aspartate oxidase | L-Aspartate + Menaquinone 8 -> H+ + Iminoaspartate + Menaquinol 8 | cytosol | - | WP_067735565.1 | -
Quinolinate synthase | Dihydroxyacetone phosphate + Iminoaspartate -> 2 H2O + Phosphate + Quinolinate | cytosol | 2.5.1.72 | WP_067734084.1 | -
Nicotinate-nucleotide diphosphorylase (carboxylating) | 2 H+ + 5-Phospho-alpha-D-ribose 1-diphosphate + Quinolinate -> CO2 + Nicotinate D-ribonucleotide + Diphosphate | cytosol | 2.4.2.19 | WP_067735210.1 | -
Undecaprenyl diphosphate synthase | Farnesyl diphosphate + 8 Isopentenyl diphosphate -> 8 Diphosphate + Undecaprenyl diphosphate | cytosol | 2.5.1, 2.5.1.31, 2.5.1. | WP_067732812.1 | -
1-hydroxy-2-methyl-2-(E)-butenyl 4-diphosphate reductase (ipdp) | H+ + 1-hydroxy-2-methyl-2-(E)-butenyl 4-diphosphate + NADH -> H2O + Isopentenyl diphosphate + NAD+ | cytosol | 1.17.1.2 | WP_067732790.1 or WP_067732911.1 | -
Thiazole phosphate synthesis | ATP + L-Cysteine + 1-deoxy-D-xylulose 5-phosphate + L-Tyrosine -> 4-Methyl-5-(2-phosphoethyl)-thiazole + L-Alanine + AMP + CO2 + H+ + H2O + Diphosphate + 4-Hydroxy-benzyl alcohol | cytosol | - | WP_067733679.1 | -
Thiamine-phosphate diphosphorylase | 2-Methyl-4-amino-5-hydroxymethylpyrimidine diphosphate + 4-Methyl-5-(2-phosphoethyl)-thiazole + H+ -> Diphosphate + Thiamin monophosphate | cytosol | 2.5.1.3 | WP_067737601.1 | -
Thiamine-phosphate kinase | ATP + Thiamin monophosphate -> ADP + Thiamine diphosphate | cytosol | 2.7.4.16 | WP_067733679.1 | -
2-oxoglutarate decarboxylase | 2-Oxoglutarate + H+ + Thiamine diphosphate -> CO2 + Succinate semialdehyde-thiamin diphosphate anion | cytosol | 4.1.1.71 | WP_084384777.1 | -
2-succinyl-6-hydroxy-2,4-cyclohexadiene 1-carboxylate synthase | Isochorismate + Succinate semialdehyde-thiamin diphosphate anion -> 2-Succinyl-6-hydroxy-2,4-cyclohexadiene-1-carboxylate + Pyruvate + Thiamine diphosphate | cytosol | - | WP_084384777.1 | -
O-succinylbenzoate-CoA synthase | 2-Succinyl-6-hydroxy-2,4-cyclohexadiene-1-carboxylate -> H2O + O-Succinylbenzoate | cytosol | 4.2.1.113 | - | -
O-succinylbenzoate-CoA ligase | ATP + CoA + O-Succinylbenzoate -> AMP + Diphosphate + O-Succinylbenzoyl-CoA | cytosol | 6.2.1.26 | - | -
1,4-dihydroxy-2-napthoyl-CoA synthase | H+ + O-Succinylbenzoyl-CoA -> 1,4-dihydroxy-2-napthoyl-CoA + H2O | cytosol | - | - | -
1,4-dihydroxy-2-napthoyl-CoA thioesterase | 1,4-dihydroxy-2-napthoyl-CoA + H2O -> CoA + 1,4-Dihydroxy-2-naphthoate + H+ | cytosol | - | WP_067733794.1 | -
Acidphosphatase | 2 H2O + Thiamine diphosphate -> H+ + 2 Phosphate + Thiamin | cytosol | 3.1.3.2 | - | -
Alanine transaminase | L-Alanine + Pyridoxal 5'-phosphate -> Pyridoxamine 5'-phosphate + Pyruvate | cytosol | - | WP_067732741.1 | -
Pyridoxamine 5'-phosphate oxidase | H2O + O2 + Pyridoxamine 5'-phosphate -> Hydrogen peroxide + Ammonium + Pyridoxal 5'-phosphate | cytosol | 1.4.3.5 | WP_067732247.1 or WP_067733125.1 | -
D-alanine transaminase | D-Alanine + Pyridoxal 5'-phosphate -> Pyridoxamine 5'-phosphate + Pyruvate | cytosol | - | WP_067732741.1 | -
Thiazole phosphate synthesis | ATP + Dehydroglycine + 1-deoxy-D-xylulose 5-phosphate + H+ + IscS with bound sulfur + NADPH -> 4-Methyl-5-(2-phosphoethyl)-thiazole + AMP + CO2 + 2 H2O + IscS sulfur acceptor protein + NADP+ + Diphosphate | cytosol | - | - | -
ISC Cysteine desulfuration | L-Cysteine + IscS sulfur acceptor protein -> L-Alanine + IscS with bound sulfur | cytosol | - | WP_067734391.1 or WP_067737250.1 or WP_067737252.1 | -
ISC [2Fe-2S] regeneration | [2Fe-1S] desulfurated iron-sulfur cluster + IscS with bound sulfur + IscU scaffold protein -> 4 H+ + IscS sulfur acceptor protein + IscU with bound [2Fe-2S] cluster | cytosol | - | (WP_067734391.1 and WP_067734392.1) or (WP_067734392.1 and WP_067737252.1) | -
ISC [2Fe-2S] Synthesis II | FADH2 + 2 Fe2+ + 2 IscS with bound sulfur + IscU with bound [2Fe-2S] cluster -> FAD + 6 H+ + 2 IscS sulfur acceptor protein + IscU with two bound [2Fe-2S] clusters | cytosol | - | (WP_067734391.1 and WP_067734392.1) or (WP_067734392.1 and WP_067737252.1) | -
ISC [4Fe-4S] Reduction | FADH2 + 2 H+ + IscU with two bound [2Fe-2S] clusters -> FAD + IscU with bound [4Fe-4S] cluster | cytosol | - | (WP_067734391.1 and WP_067734392.1) or (WP_067734392.1 and WP_067737252.1) | -
ISC [4Fe-4S] Transfer | 4 H+ + IscU with bound [4Fe-4S] cluster -> [4Fe-4S] iron-sulfur cluster + IscU scaffold protein | cytosol | - | (WP_067734391.1 and WP_067734392.1) or (WP_067734392.1 and WP_067737252.1) | -
Lipoate synthase | [4Fe-4S] iron-sulfur cluster + 2 S-Adenosyl-L-methionine + H+ + NAD+ + Octanoate (protein bound) -> [2Fe-2S] iron-sulfur cluster + 2 5'-Deoxyadenosine + 2 Fe2+ + Lipoate (protein bound) + 2 L-Methionine + NADH | cytosol | - | WP_067731905.1 | -
Biotin synthase | [2Fe-2S] iron-sulfur cluster + S-Adenosyl-L-methionine + Dethiobiotin -> [2Fe-1S] desulfurated iron-sulfur cluster + Biotin + 5'-Deoxyadenosine + H+ + L-Methionine | cytosol | - | WP_067733615.1 | -
SUF [2Fe-2S] regeneration | [2Fe-1S] desulfurated iron-sulfur cluster + ATP + H2O + SufBCD scaffold complex + SufSE with bound sulfur -> ADP + 5 H+ + Phosphate + SufBCD with bound [2Fe-2S] cluster + SufSE sulfur acceptor complex | cytosol | - | WP_067732223.1 and WP_067732225.1 and WP_067732226.1 and WP_067732227.1 and WP_067737082.1 | -
SUF [2Fe-2S] Transfer | 4 H+ + SufBCD with bound [2Fe-2S] cluster -> [2Fe-2S] iron-sulfur cluster + SufBCD scaffold complex | cytosol | - | WP_067732223.1 and WP_067732225.1 and WP_067732226.1 and WP_067732230.1 | -
SUF Cysteine desulfuration | L-Cysteine + SufSE sulfur acceptor complex -> L-Alanine + SufSE with bound sulfur | cytosol | - | WP_067732227.1 and WP_067737082.1 | -
Biotin synthase | Dethiobiotin + 2 Sulfur <-> Biotin + Hydrogen sulfide | cytosol | 2.8.1.6 | - | -
5'-deoxyadenosine nuclosidase | 5'-Deoxyadenosine + H2O -> 5'-deoxyribose + Adenine | cytosol | - | - | -
Ferrochelatase | Fe2+ + Protoporphyrin -> 2 H+ + Protoheme | cytosol | 4.99.1.1 | WP_067735038.1 | -
Sirohydrochlorin ferrochelatase | Fe2+ + Sirohydrochlorin -> 3 H+ + Siroheme | cytosol | 4.99.1.4 | WP_067733254.1 | -
ISC [2Fe-2S] Transfer | 4 H+ + IscU with bound [2Fe-2S] cluster -> [2Fe-2S] iron-sulfur cluster + IscU scaffold protein | cytosol | - | (WP_067734391.1 and WP_067734392.1) or (WP_067734392.1 and WP_067737252.1) | -
MoaD sulfuration (nadh, assumed) | IscS with bound sulfur + MoaD Protein with bound AMP + NADH -> AMP + IscS sulfur acceptor protein + MoaD Protein with thiocarboxylate + NAD+ | cytosol | - | - | -
Molybdopterin synthase | Cyclic pyranopterin monophosphate + Cu2+ + 2 MoaD Protein with thiocarboxylate -> 5 H+ + 2 MoaD Protein with carboxylate + Molybdopterin | cytosol | - | - | -
Molybdopterin synthase sulfurylase | ATP + H+ + MoaD Protein with carboxylate -> MoaD Protein with bound AMP + Diphosphate | cytosol | - | WP_067732448.1 | -
Molybdopterin adenylyltransferase | ATP + H+ + Molybdopterin -> Adenylated molybdopterin + Diphosphate | cytosol | 2.7.7.75 | WP_067733133.1 | -
Bis-molybdenum cofactor synthase | Molybdenum cofactor + Adenylated molybdopterin -> AMP + Bis-molybdenum cofactor + Cu2+ | cytosol | - | WP_067732031.1 | -
Bis-molybdopterin guanine dinucleotide synthase (single GDP) | Bis-molybdenum cofactor + GTP + H+ -> Bis-molybdopterin mono-guanine dinucleotide + Diphosphate | cytosol | - | WP_067736827.1 | -
Bis-molybdopterin guanine dinucleotide synthase | Bis-molybdopterin mono-guanine dinucleotide + GTP + H+ -> Bis-molybdopterin guanine dinucleotide + Diphosphate | cytosol | - | WP_067736827.1 | -
Molybdenum cofactor synthase | 2 H+ + Molybdate + Adenylated molybdopterin -> AMP + Cu2+ + H2O + Molybdenum cofactor | cytosol | - | WP_067732031.1 | -
Gamma-glutamylcysteine synthetase | ATP + L-Cysteine + L-Glutamate -> ADP + Gamma-L-Glutamyl-L-cysteine + H+ + Phosphate | cytosol | 6.3.2.2 | WP_067733005.1 | -
Glutathione synthetase | ATP + Gamma-L-Glutamyl-L-cysteine + Glycine -> ADP + Reduced glutathione + H+ + Phosphate | cytosol | 6.3.2.3 | WP_067731877.1 | -
Formaldehyde glutathione ligase (spontaneous) | Formaldehyde + Reduced glutathione <-> Hydroxymethylglutathione | cytosol | 4.4.1.22 | none (spontaneous) | -
Formaldehyde dehydrogenase | Hydroxymethylglutathione + NAD+ <-> S-Formylglutathione + H+ + NADH | cytosol | 1.1.1, 1.1.1.284 | WP_067738133.1 or WP_067738495.1 | -
S-Formylglutathione hydralase | S-Formylglutathione + H2O -> Formate + Reduced glutathione + H+ | cytosol | 3.1.2.12 | WP_067738142.1 or WP_067738504.1 | -
Glutathione oxidoreductase | Oxidized glutathione + H+ + NADPH <-> 2 Reduced glutathione + NADP+ | cytosol | 1.8.1.7 | WP_067733630.1 or WP_067738245.1 | -
Glutamyl-tRNA synthetase | ATP + L-Glutamate + TRNA (Glu) -> AMP + L-Glutamyl-tRNA(Glu) + Diphosphate | cytosol | 6.1.1.24 | WP_067732034.1 or WP_067732595.1 | -
Glutamyl-tRNA reductase | L-Glutamyl-tRNA(Glu) + H+ + NADPH -> L-Glutamate 1-semialdehyde + NADP+ + TRNA (Glu) | cytosol | 1.2.1.70 | - | -
Glutamate-1-semialdehyde aminotransferase | L-Glutamate 1-semialdehyde <-> 5-Amino-4-oxopentanoate | cytosol | 5.4.3.8 | - | -
Porphobilinogen synthase | 2 5-Amino-4-oxopentanoate -> H+ + 2 H2O + Porphobilinogen | cytosol | 4.2.1.24 | WP_067735294.1 | -
Hydroxymethylbilane synthase | H2O + 4 Porphobilinogen -> Hydroxymethylbilane + 4 Ammonium | cytosol | 4.3.1.8 | WP_084384690.1 | -
Uroporphyrinogen-III synthase | Hydroxymethylbilane -> H2O + Uroporphyrinogen III | cytosol | 4.2.1.75 | WP_067733254.1 | -
Uroporphyrinogen methyltransferase | 2 S-Adenosyl-L-methionine + Uroporphyrinogen III -> 2 S-Adenosyl-L-homocysteine + Dihydrosirohydrochlorin + H+ | cytosol | 2.1.1.107 | WP_067732355.1 or WP_067733254.1 | -
Sirohydrochlorin dehydrogenase (NAD) | Dihydrosirohydrochlorin + NAD+ -> H+ + NADH + Sirohydrochlorin | cytosol | 1.3.1.76 | WP_067733254.1 | -
Uroporphyrinogen decarboxylase (uroporphyrinogen III) | 4 H+ + Uroporphyrinogen III -> 4 CO2 + Coproporphyrinogen III | cytosol | 4.1.1.37 | WP_067732157.1 | -
Coproporphyrinogen oxidase (O2 required) | Coproporphyrinogen III + 2 H+ + O2 -> 2 CO2 + 2 H2O + Protoporphyrinogen IX | cytosol | 1.3.3.3 | WP_067731871.1 or WP_067733813.1 | -
Protoporphyrinogen oxidase (aerobic) | 1.5 O2 + Protoporphyrinogen IX -> 3 H2O + Protoporphyrin | cytosol | 1.3.3.4 | WP_067732155.1 or WP_084384890.1 | -
Oxygen Independent coproporphyrinogen-III oxidase | 2 S-Adenosyl-L-methionine + Coproporphyrinogen III -> 2 CO2 + 2 5'-Deoxyadenosine + 2 L-Methionine + Protoporphyrinogen IX | cytosol | 1.3.99.22 | WP_067731871.1 or WP_067738441.1 | -
S-adenosylmethione:2-demthylmenaquinole methyltransferase (menaquinone 8) | 2-Demethylmenaquinol 8 + S-Adenosyl-L-methionine -> S-Adenosyl-L-homocysteine + H+ + Menaquinol 8 | cytosol | 2.1.1.163 | WP_067734686.1 or WP_067737271.1 | -
4-amino-2-methyl-5-phosphomethylpyrimidine synthetase | 5-amino-1-(5-phospho-D-ribosyl)imidazole + H2O -> 4-Amino-2-methyl-5-phosphomethylpyrimidine + 2 Formate + 4 H+ | cytosol | - | WP_067733737.1 | -
Phosphomethylpyrimidine kinase | 4-Amino-2-methyl-5-phosphomethylpyrimidine + ATP -> 2-Methyl-4-amino-5-hydroxymethylpyrimidine diphosphate + ADP | cytosol | 2.7.4.7 | WP_067737601.1 | -
4-amino-2-methyl-5-phosphomethylpyrimidine synthetase | 5-amino-1-(5-phospho-D-ribosyl)imidazole + H2O + NAD+ -> 4-Amino-2-methyl-5-phosphomethylpyrimidine + 2 Formate + 3 H+ + NADH | cytosol | - | WP_067733737.1 | -
L-aspartate oxidase | L-Aspartate + Ubiquinone-8 -> H+ + Iminoaspartate + Ubiquinol-8 | cytosol | - | WP_067735565.1 | -
L-aspartate oxidase | L-Aspartate + Fumarate -> H+ + Iminoaspartate + Succinate | cytosol | 1.5.99 | WP_067735565.1 | -
L-aspartate oxidase | L-Aspartate + O2 -> H+ + Hydrogen peroxide + Iminoaspartate | cytosol | 1.4.3.16 | WP_067735565.1 | -
Biotin synthase (ala-L producing) | L-Cysteine + Dethiobiotin -> L-Alanine + Biotin + 2 H+ | cytosol | - | WP_067733615.1 | -
Biotin synthase | S-Adenosyl-L-methionine + Dethiobiotin + Sulfur -> Biotin + 5'-Deoxyadenosine + H+ + L-Methionine | cytosol | 2.8.1.6 | WP_067733615.1 | -
Cyclic pyranopterin monophosphate synthase | GTP + H2O -> Cyclic pyranopterin monophosphate + Diphosphate | cytosol | 4.1.99.18 | - | -
3,4-Dihydroxy-2-butanone-4-phosphate synthase | D-Ribulose 5-phosphate -> 3,4-dihydroxy-2-butanone 4-phosphate + Formate + H+ | cytosol | 4.1.99.12 | WP_067734116.1 or WP_067735727.1 | -
Riboflavin synthase | 4-(1-D-Ribitylamino)-5-aminouracil + 3,4-dihydroxy-2-butanone 4-phosphate -> 6,7-Dimethyl-8-(1-D-ribityl)lumazine + 2 H2O + Phosphate | cytosol | 2.5.1.78 | WP_067735730.1 | -
Riboflavin synthase | 2 6,7-Dimethyl-8-(1-D-ribityl)lumazine -> 4-(1-D-Ribitylamino)-5-aminouracil + Riboflavin | cytosol | 2.5.1.9 | WP_067732346.1 or WP_067735730.1 | -
Riboflavin kinase | ATP + Riboflavin -> ADP + FMN + H+ | cytosol | 2.7.1.26 | WP_067732307.1 | -
FMN adenylyltransferase | ATP + FMN + H+ -> FAD + Diphosphate | cytosol | 2.7.7.2 | WP_067732307.1 | -
FMN reductase | FMN + H+ + NADPH -> Reduced FMN + NADP+ | cytosol | 1.5.1.39 | WP_067735520.1 | -
FAD reductase | FAD + H+ + NADH -> FADH2 + NAD+ | cytosol | 1.5.1.45 | WP_067734637.1 | -
GDP diphosphokinase | ATP + GDP -> AMP + H+ + Guanosine 3',5'-bis(diphosphate) | cytosol | 2.7.6.5 | WP_067733821.1 | -
Guanosine-3',5'-bis(diphosphate) 3'-diphosphatase | H2O + Guanosine 3',5'-bis(diphosphate) -> GDP + Diphosphate | cytosol | 3.1.7.2 | - | -
GTP cyclohydrolase I | GTP + H2O -> 2-Amino-4-hydroxy-6-(erythro-1,2,3-trihydroxypropyl)dihydropteridine triphosphate + Formate + H+ | cytosol | 3.5.4.16 | WP_067733277.1 or WP_067736418.1 | -
Dihydroneopterin triphosphate pyrophosphatase | 2-Amino-4-hydroxy-6-(erythro-1,2,3-trihydroxypropyl)dihydropteridine triphosphate + H2O -> Dihydroneopterin monophosphate + H+ + Diphosphate | cytosol | 3.6.1.67 | WP_067733377.1 or WP_067734678.1 or WP_067738432.1 or WP_084384709.1 or WP_084385026.1 or WP_084385095.1 | -
Dihydroneopterin monophosphate dephosphorylase | Dihydroneopterin monophosphate + H2O -> Dihydroneopterin + Phosphate | cytosol | 3.6.1.- | WP_067733377.1 or WP_067734678.1 or WP_067738432.1 or WP_084384709.1 | -
Dihydroneopterin aldolase reversible | Dihydroneopterin <-> 6-hydroxymethyl dihydropterin + Glycolaldehyde | cytosol | 4.1.2.25 | WP_067735337.1 | -
6-hydroxymethyl-dihydropterin pyrophosphokinase | 6-hydroxymethyl dihydropterin + ATP -> 6-hydroxymethyl-dihydropterin pyrophosphate + AMP + H+ | cytosol | 2.7.6.3 | WP_084384782.1 | -
GTP cyclohydrolase II (25drapp) | GTP + 3 H2O -> 2,5-Diamino-6-(ribosylamino)-4-(3H)-pyrimidinone 5'-phosphate + Formate + 2 H+ + Diphosphate | cytosol | 3.5.4.25 | WP_067734116.1 or WP_067735727.1 | -
Diaminohydroxyphosphoribosylaminopryrimidine deaminase (25drapp) | 2,5-Diamino-6-(ribosylamino)-4-(3H)-pyrimidinone 5'-phosphate + H+ + H2O -> 5-Amino-6-(5'-phosphoribosylamino)uracil + Ammonium | cytosol | 3.5.4.26 | WP_067732345.1 | -
5-amino-6-(5-phosphoribosylamino)uracil reductase | 5-Amino-6-(5'-phosphoribosylamino)uracil + H+ + NADPH -> 5-Amino-6-(5'-phosphoribitylamino)uracil + NADP+ | cytosol | 1.1.1.193 | WP_067732345.1 | -
Pyrimidine phosphatase | 5-Amino-6-(5'-phosphoribitylamino)uracil + H2O -> 4-(1-D-Ribitylamino)-5-aminouracil + Phosphate | cytosol | 3.1.3.- | - | -
GTP diphosphokinase | ATP + GTP -> AMP + Guanosine 3'-diphosphate 5'-triphosphate + H+ | cytosol | 2.7.6.5 | WP_067733821.1 | -
Guanosine 3'-diphosphate 5'-triphosphate 3'-diphosphatase | Guanosine 3'-diphosphate 5'-triphosphate + H2O -> GTP + Diphosphate | cytosol | 3.1.7.2 | - | -
Hydroxyethylthiazole kinase | 4-Methyl-5-(2-hydroxyethyl)-thiazole + ATP -> 4-Methyl-5-(2-phosphoethyl)-thiazole + ADP + H+ | cytosol | 2.7.1.50 | - | -
Hydroxymethylpyrimidine kinase (ATP) | 4-Amino-5-hydroxymethyl-2-methylpyrimidine + ATP -> 4-Amino-2-methyl-5-phosphomethylpyrimidine + ADP + H+ | cytosol | 2.7.1.49 | WP_067737601.1 | -
Isochorismate synthase | Chorismate <-> Isochorismate | cytosol | 5.4.4.2 | - | -
Lipoyl(octanoyl) transferase | H+ + Octanoyl-ACP (n-C8:0ACP) -> Acyl carrier protein + Octanoate (protein bound) | cytosol | - | WP_067736806.1 | -
3-methyl-2-oxobutanoate hydroxymethyltransferase | 3-Methyl-2-oxobutanoate + H2O + 5,10-Methylenetetrahydrofolate -> 2-Dehydropantoate + 5,6,7,8-Tetrahydrofolate | cytosol | 2.1.2.11 | WP_067734178.1 | -
2-dehydropantoate 2-reductase | 2-Dehydropantoate + H+ + NADPH -> NADP+ + (R)-Pantoate | cytosol | 1.1.1.169 | - | -
Pantothenate synthase | Beta-Alanine + ATP + (R)-Pantoate -> AMP + H+ + (R)-Pantothenate + Diphosphate | cytosol | 6.3.2.1 | WP_067732856.1 or WP_067732973.1 | -
Pantothenate kinase | ATP + (R)-Pantothenate -> D-4'-Phosphopantothenate + ADP + H+ | cytosol | 2.7.1.33 | WP_067732049.1 | -
Phosphopantothenate-cysteine ligase | D-4'-Phosphopantothenate + CTP + L-Cysteine -> N-((R)-4-Phosphopantothenoyl)-L-cysteine + CMP + H+ + Diphosphate | cytosol | 6.3.2.5 | WP_067734684.1 | -
Phosphopantothenoylcysteine decarboxylase | N-((R)-4-Phosphopantothenoyl)-L-cysteine + H+ -> CO2 + Pantetheine 4'-phosphate | cytosol | 4.1.1.36 | WP_067734684.1 | -
Pantetheine-phosphate adenylyltransferase | ATP + H+ + Pantetheine 4'-phosphate -> Dephospho-CoA + Diphosphate | cytosol | 2.7.7.3 | WP_067732727.1 | -
Dephospho-CoA kinase | ATP + Dephospho-CoA -> ADP + CoA + H+ | cytosol | 2.7.1.24 | WP_067732164.1 | -
NAD diphosphatase | H2O + NAD+ -> AMP + 2 H+ + NMN | cytosol | 3.6.1.9 | WP_067733341.1 or WP_067736592.1 | -
Nicotinamide-nucleotide adenylyltransferase | ATP + H+ + NMN -> NAD+ + Diphosphate | cytosol | 2.7.7.18 | WP_067736953.1 | -
NAD kinase | ATP + NAD+ -> ADP + H+ + NADP+ | cytosol | 2.7.1.23 | WP_067734772.1 | -
NAD nucleosidase | H2O + NAD+ -> ADPribose + H+ + Nicotinamide | cytosol | 3.5.1.- | - | -
Nicotinamidase | H2O + Nicotinamide -> Nicotinate + Ammonium | cytosol | 3.5.1.19 | WP_067733472.1 or WP_067734852.1 | -
NAD synthase (nh3) | ATP + Deamino-NAD+ + Ammonium -> AMP + H+ + NAD+ + Diphosphate | cytosol | 6.3.1.5 | WP_067732596.1 | -
Pyridoxine kinase | ATP + Pyridoxine -> ADP + H+ + Pyridoxine 5'-phosphate | cytosol | 2.7.1.35 | - | -
Pyridoxine 5'-phosphate oxidase | O2 + Pyridoxine 5'-phosphate -> Hydrogen peroxide + Pyridoxal 5'-phosphate | cytosol | 1.4.3.5 | WP_067732247.1 or WP_067733125.1 | -
Ribosylnicotinamide kinase | ATP + N Ribosylnicotinamide C11H15N2O5 -> ADP + H+ + NMN | cytosol | 2.7.1.22 | WP_067733048.1 | -
Tyrosine lyase | S-Adenosyl-L-methionine + NADPH + L-Tyrosine -> P-Cresol + 5'-Deoxyadenosine + Dehydroglycine + H+ + L-Methionine + NADP+ | cytosol | 4.1.99.19 | WP_067732299.1 | -
4-Hydroxy-L-threonine kinase | 4-Hydroxy-L-threonine + ATP -> ADP + H+ + O-Phospho-4-hydroxy-L-threonine | cytosol | 2.7.1 | - | -
4-Hydroxy-L-threonine synthase | H2O + O-Phospho-4-hydroxy-L-threonine -> 4-Hydroxy-L-threonine + Phosphate | cytosol | 4.2.3.1 | WP_067734931.1 | -

Subsystem: Cofactor and Prosthetic Group Biosynthesis